Beta-alanine biosynthesis in Ursus maritimus

Class: Amino-acid biosynthesis. Proteins placed by automatic annotation (unreviewed entries).

Member: dihydropyrimidine dehydrogenase (NADP(+)) (EC 1.3.1.2). Genes: DPYD (A0A384CN73)
  5,6-dihydrouracil + NADP(+) = uracil + NADPH + H(+) [RHEA:18093]
  5,6-dihydrothymine + NADP(+) = thymine + NADPH + H(+) [RHEA:58284]
